Zpz_sc01335.1.g00130.1.am.mk targets (part 1 of 2)
Zoysia pacifica, PlantRegMap

Genes with the motif in their promoter (1011):
Zpz_sc00001.1.g00310.1.sm.mkhc, Zpz_sc00001.1.g00490.1.sm.mkhc, Zpz_sc00001.1.g00650.1.sm.mkhc, Zpz_sc00001.1.g00870.1.sm.mkhc, Zpz_sc00001.1.g01430.1.am.mk, Zpz_sc00001.1.g01440.1.am.mk, Zpz_sc00001.1.g01670.1.es.mkhc, Zpz_sc00001.1.g02550.1.sm.mkhc, Zpz_sc00001.1.g02640.1.am.mk, Zpz_sc00001.1.g02650.1.sm.mkhc, Zpz_sc00001.1.g03160.1.am.mk, Zpz_sc00002.1.g00210.1.sm.mk, Zpz_sc00002.1.g01380.1.am.mk, Zpz_sc00003.1.g00810.1.sm.mkhc, Zpz_sc00004.1.g00200.1.am.mk, Zpz_sc00004.1.g00210.1.am.mk, Zpz_sc00004.1.g00320.1.am.mk, Zpz_sc00004.1.g00420.1.sm.mk, Zpz_sc00004.1.g00660.1.sm.mk, Zpz_sc00006.1.g00110.1.am.mk, Zpz_sc00006.1.g00550.1.am.mk, Zpz_sc00007.1.g00510.1.am.mkhc, Zpz_sc00007.1.g00860.1.sm.mkhc, Zpz_sc00008.1.g00130.1.sm.mkhc, Zpz_sc00008.1.g00370.1.am.mk,
Zpz_sc00008.1.g00960.1.am.mk, Zpz_sc00010.1.g00060.1.am.mk, Zpz_sc00010.1.g00330.1.am.mk, Zpz_sc00011.1.g00290.1.sm.mkhc, Zpz_sc00011.1.g00550.1.am.mk, Zpz_sc00013.1.g00250.1.am.mk, Zpz_sc00013.1.g00550.1.am.mk, Zpz_sc00013.1.g00570.1.am.mk, Zpz_sc00013.1.g00670.1.sm.mkhc, Zpz_sc00014.1.g00090.1.am.mk, Zpz_sc00014.1.g00140.1.am.mk, Zpz_sc00014.1.g00700.1.sm.mkhc, Zpz_sc00015.1.g00730.1.sm.mk, Zpz_sc00016.1.g00200.1.sm.mkhc, Zpz_sc00017.1.g00640.1.sm.mkhc, Zpz_sc00021.1.g00010.1.sm.mk, Zpz_sc00021.1.g00300.1.sm.mkhc, Zpz_sc00021.1.g00580.1.am.mk, Zpz_sc00022.1.g00150.1.sm.mk, Zpz_sc00022.1.g00380.1.sm.mkhc, Zpz_sc00022.1.g00550.1.sm.mk, Zpz_sc00023.1.g00130.1.am.mkhc, Zpz_sc00026.1.g00720.1.am.mk, Zpz_sc00026.1.g00900.1.sm.mkhc, Zpz_sc00028.1.g00420.1.sm.mkhc,
Zpz_sc00030.1.g00210.1.am.mk, Zpz_sc00030.1.g00300.1.am.mk, Zpz_sc00031.1.g00710.1.am.mk, Zpz_sc00031.1.g00720.1.am.mkhc, Zpz_sc00031.1.g01040.1.sm.mkhc, Zpz_sc00031.1.g01160.1.sm.mkhc, Zpz_sc00032.1.g00270.1.sm.mk, Zpz_sc00034.1.g00340.1.am.mk, Zpz_sc00034.1.g00520.1.sm.mkhc, Zpz_sc00034.1.g00610.1.am.mk, Zpz_sc00034.1.g00700.1.am.mkhc, Zpz_sc00035.1.g00430.1.sm.mkhc, Zpz_sc00036.1.g00660.1.sm.mk, Zpz_sc00036.1.g00930.1.sm.mk, Zpz_sc00039.1.g00360.1.am.mk, Zpz_sc00039.1.g00490.1.am.mk, Zpz_sc00039.1.g00640.1.am.mk, Zpz_sc00042.1.g00150.1.am.mk, Zpz_sc00043.1.g00320.1.sm.mk, Zpz_sc00045.1.g00090.1.am.mk, Zpz_sc00045.1.g00770.1.am.mk, Zpz_sc00049.1.g00230.1.am.mk, Zpz_sc00049.1.g00240.1.am.mk, Zpz_sc00050.1.g00300.1.am.mkhc, Zpz_sc00050.1.g00790.1.am.mk,
Zpz_sc00052.1.g00230.1.sm.mk, Zpz_sc00052.1.g00330.1.am.mk, Zpz_sc00057.1.g00230.1.am.mk, Zpz_sc00058.1.g00150.1.am.mk, Zpz_sc00058.1.g00160.1.am.mk, Zpz_sc00058.1.g00500.1.am.mkhc, Zpz_sc00058.1.g00700.1.sm.mkhc, Zpz_sc00058.1.g00780.1.sm.mkhc, Zpz_sc00060.1.g00020.1.sm.mkhc, Zpz_sc00060.1.g00030.1.sm.mkhc, Zpz_sc00060.1.g00150.1.sm.mk, Zpz_sc00062.1.g00260.1.am.mk, Zpz_sc00063.1.g00280.1.sm.mkhc, Zpz_sc00063.1.g00470.1.sm.mkhc, Zpz_sc00066.1.g00190.1.am.mk, Zpz_sc00069.1.g00030.1.am.mk, Zpz_sc00070.1.g00050.1.am.mk, Zpz_sc00074.1.g00360.1.am.mk, Zpz_sc00074.1.g00400.1.sm.mkhc, Zpz_sc00075.1.g00120.1.am.mk, Zpz_sc00084.1.g00480.1.sm.mkhc, Zpz_sc00084.1.g00690.1.sm.mkhc, Zpz_sc00086.1.g00470.1.am.mk, Zpz_sc00087.1.g00250.1.es.mkhc, Zpz_sc00090.1.g00660.1.am.mk,
Zpz_sc00091.1.g00720.1.sm.mkhc, Zpz_sc00092.1.g00190.1.am.mk, Zpz_sc00092.1.g00200.1.sm.mk, Zpz_sc00094.1.g00090.1.sm.mk, Zpz_sc00094.1.g00100.1.am.mk, Zpz_sc00096.1.g00330.1.sm.mk, Zpz_sc00099.1.g00030.1.am.mk, Zpz_sc00100.1.g00110.1.sm.mk, Zpz_sc00101.1.g00030.1.am.mk, Zpz_sc00101.1.g00040.1.sm.mk, Zpz_sc00103.1.g00040.1.am.mkhc, Zpz_sc00105.1.g00130.1.sm.mkhc, Zpz_sc00107.1.g00430.1.sm.mk, Zpz_sc00108.1.g00340.1.am.mk, Zpz_sc00110.1.g00350.1.am.mk, Zpz_sc00115.1.g00080.1.sm.mkhc, Zpz_sc00116.1.g00100.1.am.mk, Zpz_sc00116.1.g00110.1.am.mk, Zpz_sc00120.1.g00280.1.sm.mk, Zpz_sc00121.1.g00260.1.sm.mk, Zpz_sc00121.1.g00370.1.am.mk, Zpz_sc00121.1.g00670.1.am.mkhc, Zpz_sc00121.1.g00680.1.sm.mkhc, Zpz_sc00124.1.g00230.1.sm.mkhc, Zpz_sc00124.1.g00550.1.sm.mk,
Zpz_sc00124.1.g00560.1.sm.mkhc, Zpz_sc00125.1.g00210.1.am.mk, Zpz_sc00126.1.g00260.1.sm.mk, Zpz_sc00127.1.g00350.1.sm.mkhc, Zpz_sc00127.1.g00670.1.sm.mkhc, Zpz_sc00134.1.g00640.1.sm.mkhc, Zpz_sc00137.1.g00210.1.sm.mkhc, Zpz_sc00138.1.g00180.1.es.mkhc, Zpz_sc00139.1.g00130.1.sm.mk, Zpz_sc00141.1.g00160.1.am.mk, Zpz_sc00141.1.g00340.1.sm.mk, Zpz_sc00145.1.g00310.1.am.mk, Zpz_sc00146.1.g00480.1.am.mk, Zpz_sc00148.1.g00520.1.sm.mkhc, Zpz_sc00150.1.g00080.1.am.mk, Zpz_sc00150.1.g00250.1.am.mk, Zpz_sc00150.1.g00370.1.sm.mkhc, Zpz_sc00151.1.g00180.1.am.mk, Zpz_sc00151.1.g00370.1.am.mk, Zpz_sc00155.1.g00170.1.sm.mkhc, Zpz_sc00155.1.g00200.1.am.mkhc, Zpz_sc00158.1.g00030.1.am.mk, Zpz_sc00160.1.g00030.1.am.mk, Zpz_sc00161.1.g00010.1.sm.mk, Zpz_sc00161.1.g00540.1.am.mk,
Zpz_sc00161.1.g00600.1.am.mk, Zpz_sc00161.1.g00610.1.am.mk, Zpz_sc00164.1.g00020.1.am.mk, Zpz_sc00164.1.g00510.1.am.mk, Zpz_sc00165.1.g00550.1.sm.mk, Zpz_sc00165.1.g00600.1.am.mk, Zpz_sc00166.1.g00070.1.sm.mk, Zpz_sc00166.1.g00360.1.am.mk, Zpz_sc00168.1.g00080.1.sm.mkhc, Zpz_sc00168.1.g00340.1.sm.mkhc, Zpz_sc00168.1.g00520.1.sm.mkhc, Zpz_sc00169.1.g00260.1.sm.mkhc, Zpz_sc00172.1.g00150.1.sm.mkhc, Zpz_sc00175.1.g00120.1.am.mk, Zpz_sc00175.1.g00370.1.sm.mk, Zpz_sc00176.1.g00050.1.sm.mkhc, Zpz_sc00176.1.g00090.1.sm.mk, Zpz_sc00181.1.g00610.1.sm.mk, Zpz_sc00186.1.g00270.1.am.mk, Zpz_sc00187.1.g00030.1.sm.mk, Zpz_sc00189.1.g00230.1.sm.mk, Zpz_sc00192.1.g00110.1.sm.mkhc, Zpz_sc00192.1.g00360.1.sm.mkhc, Zpz_sc00192.1.g00480.1.sm.mkhc, Zpz_sc00193.1.g00060.1.am.mk,
Zpz_sc00194.1.g00050.1.am.mk, Zpz_sc00194.1.g00250.1.sm.mkhc, Zpz_sc00194.1.g00290.1.am.mk, Zpz_sc00195.1.g00180.1.am.mk, Zpz_sc00196.1.g00480.1.sm.mk, Zpz_sc00197.1.g00370.1.sm.mk, Zpz_sc00200.1.g00200.1.sm.mk, Zpz_sc00200.1.g00210.1.sm.mk, Zpz_sc00202.1.g00150.1.am.mk, Zpz_sc00209.1.g00460.1.am.mk, Zpz_sc00210.1.g00260.1.am.mkhc, Zpz_sc00217.1.g00100.1.sm.mk, Zpz_sc00218.1.g00090.1.am.mk, Zpz_sc00223.1.g00280.1.am.mk, Zpz_sc00227.1.g00100.1.am.mk, Zpz_sc00227.1.g00430.1.sm.mkhc, Zpz_sc00227.1.g00540.1.sm.mk, Zpz_sc00228.1.g00060.1.am.mk, Zpz_sc00231.1.g00190.1.sm.mkhc, Zpz_sc00232.1.g00290.1.sm.mkhc, Zpz_sc00234.1.g00010.1.am.mk, Zpz_sc00234.1.g00440.1.sm.mk, Zpz_sc00234.1.g00590.1.am.mk, Zpz_sc00237.1.g00020.1.sm.mkhc, Zpz_sc00237.1.g00030.1.sm.mk,
Zpz_sc00237.1.g00460.1.am.mk, Zpz_sc00238.1.g00530.1.am.mk, Zpz_sc00239.1.g00050.1.am.mk, Zpz_sc00239.1.g00240.1.am.mk, Zpz_sc00239.1.g00290.1.am.mk, Zpz_sc00243.1.g00140.1.am.mk, Zpz_sc00246.1.g00100.1.am.mk, Zpz_sc00251.1.g00010.1.am.mk, Zpz_sc00251.1.g00100.1.am.mk, Zpz_sc00252.1.g00100.1.sm.mk, Zpz_sc00258.1.g00060.1.am.mk, Zpz_sc00258.1.g00310.1.am.mk, Zpz_sc00259.1.g00470.1.sm.mk, Zpz_sc00261.1.g00380.1.sm.mkhc, Zpz_sc00262.1.g00100.1.am.mk, Zpz_sc00268.1.g00350.1.am.mk, Zpz_sc00268.1.g00360.1.sm.mkhc, Zpz_sc00269.1.g00160.1.sm.mk, Zpz_sc00271.1.g00060.1.sm.mk, Zpz_sc00272.1.g00040.1.am.mk, Zpz_sc00279.1.g00070.1.am.mk, Zpz_sc00280.1.g00010.1.am.mk, Zpz_sc00283.1.g00070.1.sm.mk, Zpz_sc00288.1.g00020.1.sm.mk, Zpz_sc00288.1.g00350.1.sm.mk,
Zpz_sc00289.1.g00250.1.am.mk, Zpz_sc00293.1.g00050.1.sm.mk, Zpz_sc00293.1.g00060.1.sm.mkhc, Zpz_sc00294.1.g00310.1.am.mkhc, Zpz_sc00294.1.g00320.1.sm.mk, Zpz_sc00294.1.g00370.1.sm.mk, Zpz_sc00298.1.g00070.1.sm.mk, Zpz_sc00300.1.g00290.1.am.mk, Zpz_sc00301.1.g00160.1.am.mk, Zpz_sc00303.1.g00100.1.am.mk, Zpz_sc00311.1.g00250.1.am.mk, Zpz_sc00312.1.g00010.1.am.mk, Zpz_sc00314.1.g00070.1.sm.mkhc, Zpz_sc00314.1.g00400.1.es.mkhc, Zpz_sc00316.1.g00360.1.am.mkhc, Zpz_sc00318.1.g00080.1.sm.mkhc, Zpz_sc00321.1.g00010.1.sm.mkhc, Zpz_sc00322.1.g00610.1.sm.mk, Zpz_sc00323.1.g00040.1.am.mk, Zpz_sc00328.1.g00170.1.am.mk, Zpz_sc00332.1.g00170.1.sm.mkhc, Zpz_sc00338.1.g00140.1.sm.mkhc, Zpz_sc00339.1.g00200.1.sm.mk, Zpz_sc00342.1.g00150.1.am.mk, Zpz_sc00344.1.g00320.1.am.mk,
Zpz_sc00344.1.g00330.1.sm.mkhc, Zpz_sc00351.1.g00360.1.sm.mk, Zpz_sc00356.1.g00390.1.am.mk, Zpz_sc00363.1.g00360.1.sm.mkhc, Zpz_sc00366.1.g00060.1.sm.mkhc, Zpz_sc00368.1.g00350.1.am.mkhc, Zpz_sc00369.1.g00050.1.sm.mkhc, Zpz_sc00370.1.g00340.1.am.mk, Zpz_sc00371.1.g00240.1.sm.mkhc, Zpz_sc00373.1.g00090.1.am.mk, Zpz_sc00376.1.g00090.1.sm.mk, Zpz_sc00377.1.g00180.1.sm.mkhc, Zpz_sc00377.1.g00250.1.sm.mkhc, Zpz_sc00389.1.g00270.1.am.mk, Zpz_sc00392.1.g00050.1.am.mk, Zpz_sc00392.1.g00060.1.am.mk, Zpz_sc00393.1.g00390.1.am.mkhc, Zpz_sc00399.1.g00250.1.es.mkhc, Zpz_sc00400.1.g00130.1.sm.mkhc, Zpz_sc00405.1.g00100.1.sm.mkhc, Zpz_sc00406.1.g00200.1.am.mk, Zpz_sc00409.1.g00020.1.sm.mkhc, Zpz_sc00409.1.g00040.1.sm.mk, Zpz_sc00412.1.g00080.1.sm.mkhc, Zpz_sc00412.1.g00340.1.sm.mkhc,
Zpz_sc00414.1.g00110.1.am.mk, Zpz_sc00416.1.g00080.1.am.mk, Zpz_sc00418.1.g00150.1.sm.mkhc, Zpz_sc00418.1.g00160.1.sm.mkhc, Zpz_sc00418.1.g00400.1.sm.mkhc, Zpz_sc00418.1.g00410.1.sm.mkhc, Zpz_sc00420.1.g00130.1.am.mk, Zpz_sc00425.1.g00280.1.am.mk, Zpz_sc00425.1.g00290.1.sm.mkhc, Zpz_sc00426.1.g00260.1.am.mk, Zpz_sc00430.1.g00030.1.sm.mk, Zpz_sc00431.1.g00090.1.sm.mkhc, Zpz_sc00438.1.g00040.1.am.mkhc, Zpz_sc00440.1.g00020.1.sm.mkhc, Zpz_sc00440.1.g00250.1.am.mk, Zpz_sc00443.1.g00230.1.sm.mkhc, Zpz_sc00443.1.g00270.1.am.mk, Zpz_sc00444.1.g00180.1.am.mk, Zpz_sc00448.1.g00110.1.am.mk, Zpz_sc00448.1.g00270.1.sm.mkhc, Zpz_sc00451.1.g00070.1.sm.mk, Zpz_sc00451.1.g00140.1.am.mk, Zpz_sc00454.1.g00020.1.am.mk, Zpz_sc00467.1.g00040.1.sm.mk, Zpz_sc00469.1.g00090.1.am.mk,
Zpz_sc00472.1.g00340.1.sm.mk, Zpz_sc00482.1.g00100.1.sm.mk, Zpz_sc00483.1.g00100.1.am.mkhc, Zpz_sc00486.1.g00060.1.sm.mk, Zpz_sc00486.1.g00070.1.sm.mkhc, Zpz_sc00493.1.g00110.1.sm.mk, Zpz_sc00496.1.g00070.1.sm.mkhc, Zpz_sc00498.1.g00100.1.sm.mkhc, Zpz_sc00505.1.g00140.1.am.mk, Zpz_sc00510.1.g00230.1.am.mkhc, Zpz_sc00511.1.g00340.1.sm.mkhc, Zpz_sc00514.1.g00110.1.sm.mk, Zpz_sc00517.1.g00260.1.sm.mkhc, Zpz_sc00518.1.g00120.1.am.mk, Zpz_sc00525.1.g00040.1.am.mk, Zpz_sc00526.1.g00260.1.am.mk, Zpz_sc00527.1.g00320.1.sm.mk, Zpz_sc00528.1.g00110.1.sm.mkhc, Zpz_sc00529.1.g00250.1.am.mk, Zpz_sc00532.1.g00200.1.sm.mkhc, Zpz_sc00532.1.g00310.1.sm.mk, Zpz_sc00532.1.g00320.1.am.mk, Zpz_sc00533.1.g00090.1.am.mk, Zpz_sc00535.1.g00090.1.am.mkhc, Zpz_sc00535.1.g00290.1.sm.mkhc,
Zpz_sc00539.1.g00110.1.am.mk, Zpz_sc00540.1.g00030.1.am.mk, Zpz_sc00543.1.g00200.1.am.mk, Zpz_sc00545.1.g00040.1.sm.mk, Zpz_sc00546.1.g00180.1.sm.mkhc, Zpz_sc00546.1.g00190.1.am.mk, Zpz_sc00546.1.g00400.1.sm.mk, Zpz_sc00548.1.g00060.1.sm.mkhc, Zpz_sc00549.1.g00150.1.sm.mk, Zpz_sc00550.1.g00050.1.sm.mkhc, Zpz_sc00551.1.g00020.1.sm.mk, Zpz_sc00554.1.g00140.1.am.mk, Zpz_sc00555.1.g00020.1.am.mk, Zpz_sc00562.1.g00290.1.am.mk, Zpz_sc00563.1.g00290.1.am.mk, Zpz_sc00565.1.g00250.1.sm.mkhc, Zpz_sc00578.1.g00140.1.sm.mk, Zpz_sc00578.1.g00230.1.am.mk, Zpz_sc00583.1.g00030.1.sm.mk, Zpz_sc00585.1.g00080.1.am.mkhc, Zpz_sc00585.1.g00250.1.sm.mkhc, Zpz_sc00593.1.g00020.1.sm.mk, Zpz_sc00601.1.g00100.1.am.mk, Zpz_sc00611.1.g00130.1.sm.mk, Zpz_sc00613.1.g00010.1.am.mk,
Zpz_sc00613.1.g00070.1.sm.mkhc, Zpz_sc00613.1.g00080.1.sm.mk, Zpz_sc00614.1.g00250.1.am.mk, Zpz_sc00617.1.g00030.1.am.mk, Zpz_sc00617.1.g00050.1.am.mk, Zpz_sc00619.1.g00030.1.sm.mkhc, Zpz_sc00620.1.g00030.1.am.mk, Zpz_sc00620.1.g00040.1.am.mk, Zpz_sc00628.1.g00040.1.am.mk, Zpz_sc00628.1.g00050.1.am.mk, Zpz_sc00628.1.g00220.1.sm.mkhc, Zpz_sc00628.1.g00230.1.am.mk, Zpz_sc00629.1.g00080.1.sm.mk, Zpz_sc00629.1.g00250.1.sm.mk, Zpz_sc00630.1.g00040.1.am.mk, Zpz_sc00631.1.g00050.1.am.mk, Zpz_sc00633.1.g00020.1.sm.mk, Zpz_sc00633.1.g00040.1.sm.mk, Zpz_sc00644.1.g00090.1.sm.mk, Zpz_sc00644.1.g00320.1.sm.mkhc, Zpz_sc00644.1.g00330.1.sm.mk, Zpz_sc00644.1.g00340.1.am.mkhc, Zpz_sc00645.1.g00140.1.am.mk, Zpz_sc00645.1.g00250.1.sm.mkhc, Zpz_sc00650.1.g00090.1.sm.mkhc,
Zpz_sc00651.1.g00120.1.sm.mk, Zpz_sc00652.1.g00150.1.sm.mkhc, Zpz_sc00653.1.g00030.1.sm.mkhc, Zpz_sc00653.1.g00100.1.am.mk, Zpz_sc00657.1.g00030.1.sm.mk, Zpz_sc00657.1.g00090.1.am.mk, Zpz_sc00658.1.g00080.1.am.mk, Zpz_sc00660.1.g00270.1.sm.mk, Zpz_sc00668.1.g00030.1.sm.mkhc, Zpz_sc00672.1.g00080.1.am.mk, Zpz_sc00677.1.g00150.1.sm.mk, Zpz_sc00684.1.g00090.1.sm.mkhc, Zpz_sc00685.1.g00010.1.am.mk, Zpz_sc00687.1.g00330.1.sm.mkhc, Zpz_sc00687.1.g00350.1.sm.mkhc, Zpz_sc00690.1.g00040.1.am.mk, Zpz_sc00690.1.g00140.1.am.mk, Zpz_sc00695.1.g00180.1.am.mk, Zpz_sc00714.1.g00250.1.sm.mkhc, Zpz_sc00715.1.g00040.1.sm.mkhc, Zpz_sc00716.1.g00010.1.am.mk, Zpz_sc00716.1.g00160.1.sm.mkhc, Zpz_sc00719.1.g00070.1.am.mk, Zpz_sc00726.1.g00160.1.sm.mk, Zpz_sc00730.1.g00130.1.sm.mk,
Zpz_sc00732.1.g00060.1.am.mk, Zpz_sc00737.1.g00010.1.sm.mkhc, Zpz_sc00743.1.g00070.1.am.mk, Zpz_sc00745.1.g00280.1.am.mk, Zpz_sc00756.1.g00030.1.am.mk, Zpz_sc00758.1.g00100.1.am.mk, Zpz_sc00760.1.g00190.1.es.mkhc, Zpz_sc00764.1.g00210.1.sm.mkhc, Zpz_sc00764.1.g00220.1.sm.mkhc, Zpz_sc00765.1.g00200.1.sm.mkhc, Zpz_sc00774.1.g00080.1.sm.mkhc, Zpz_sc00778.1.g00070.1.sm.mkhc, Zpz_sc00781.1.g00020.1.sm.mk, Zpz_sc00793.1.g00230.1.am.mk, Zpz_sc00796.1.g00120.1.sm.mk, Zpz_sc00802.1.g00080.1.am.mk, Zpz_sc00810.1.g00110.1.sm.mk, Zpz_sc00810.1.g00120.1.am.mk, Zpz_sc00815.1.g00060.1.am.mk, Zpz_sc00817.1.g00250.1.sm.mkhc, Zpz_sc00818.1.g00110.1.sm.mkhc, Zpz_sc00821.1.g00020.1.am.mk, Zpz_sc00826.1.g00040.1.am.mk, Zpz_sc00828.1.g00050.1.am.mk, Zpz_sc00833.1.g00100.1.am.mk,
Zpz_sc00834.1.g00060.1.am.mkhc, Zpz_sc00836.1.g00110.1.sm.mk, Zpz_sc00836.1.g00120.1.sm.mk, Zpz_sc00839.1.g00090.1.sm.mk, Zpz_sc00840.1.g00060.1.am.mk, Zpz_sc00841.1.g00170.1.sm.mkhc, Zpz_sc00843.1.g00160.1.am.mk, Zpz_sc00847.1.g00110.1.sm.mkhc, Zpz_sc00851.1.g00040.1.am.mk, Zpz_sc00852.1.g00030.1.am.mk, Zpz_sc00854.1.g00070.1.sm.mkhc, Zpz_sc00854.1.g00080.1.am.mkhc, Zpz_sc00854.1.g00340.1.am.mk, Zpz_sc00858.1.g00230.1.am.mk, Zpz_sc00859.1.g00240.1.sm.mk, Zpz_sc00865.1.g00080.1.sm.mkhc, Zpz_sc00865.1.g00110.1.sm.mk, Zpz_sc00867.1.g00040.1.sm.mkhc, Zpz_sc00869.1.g00140.1.am.mkhc, Zpz_sc00871.1.g00150.1.am.mk, Zpz_sc00878.1.g00240.1.am.mk, Zpz_sc00879.1.g00160.1.am.mk, Zpz_sc00885.1.g00150.1.am.mk, Zpz_sc00890.1.g00200.1.sm.mkhc, Zpz_sc00890.1.g00210.1.sm.mk,
Zpz_sc00891.1.g00040.1.sm.mkhc, Zpz_sc00892.1.g00090.1.sm.mkhc, Zpz_sc00899.1.g00040.1.sm.mk, Zpz_sc00899.1.g00170.1.sm.mk, Zpz_sc00900.1.g00250.1.sm.mkhc, Zpz_sc00900.1.g00260.1.sm.mkhc, Zpz_sc00901.1.g00150.1.am.mk, Zpz_sc00903.1.g00020.1.sm.mk, Zpz_sc00904.1.g00100.1.sm.mkhc, Zpz_sc00904.1.g00110.1.am.mk, Zpz_sc00908.1.g00160.1.sm.mk, Zpz_sc00911.1.g00020.1.sm.mkhc, Zpz_sc00911.1.g00120.1.am.mkhc, Zpz_sc00912.1.g00140.1.sm.mkhc, Zpz_sc00921.1.g00070.1.sm.mkhc, Zpz_sc00927.1.g00040.1.am.mk, Zpz_sc00928.1.g00220.1.am.mk, Zpz_sc00937.1.g00120.1.am.mk, Zpz_sc00937.1.g00130.1.am.mk, Zpz_sc00940.1.g00200.1.sm.mk, Zpz_sc00943.1.g00030.1.am.mk, Zpz_sc00946.1.g00140.1.sm.mkhc, Zpz_sc00948.1.g00150.1.am.mk, Zpz_sc00950.1.g00140.1.sm.mk, Zpz_sc00951.1.g00130.1.sm.mkhc,
Zpz_sc00960.1.g00020.1.am.mk, Zpz_sc00964.1.g00150.1.am.mk, Zpz_sc00964.1.g00280.1.sm.mkhc, Zpz_sc00966.1.g00150.1.sm.mkhc, Zpz_sc00972.1.g00040.1.sm.mk, Zpz_sc00975.1.g00040.1.am.mk, Zpz_sc00978.1.g00100.1.am.mk, Zpz_sc00982.1.g00080.1.sm.mk, Zpz_sc00993.1.g00040.1.sm.mkhc, Zpz_sc00994.1.g00120.1.sm.mk, Zpz_sc00995.1.g00190.1.sm.mkhc, Zpz_sc00995.1.g00220.1.sm.mk, Zpz_sc01001.1.g00070.1.am.mk, Zpz_sc01003.1.g00010.1.sm.mk, Zpz_sc01003.1.g00110.1.sm.mkhc, Zpz_sc01004.1.g00070.1.am.mk, Zpz_sc01004.1.g00080.1.am.mk, Zpz_sc01009.1.g00040.1.am.mk, Zpz_sc01015.1.g00120.1.sm.mk, Zpz_sc01017.1.g00070.1.sm.mk, Zpz_sc01020.1.g00100.1.sm.mkhc, Zpz_sc01023.1.g00160.1.sm.mkhc, Zpz_sc01028.1.g00170.1.am.mkhc, Zpz_sc01030.1.g00010.1.am.mk, Zpz_sc01032.1.g00250.1.am.mkhc,
Zpz_sc01042.1.g00290.1.am.mk, Zpz_sc01054.1.g00040.1.sm.mkhc, Zpz_sc01056.1.g00030.1.am.mkhc, Zpz_sc01058.1.g00070.1.am.mk, Zpz_sc01059.1.g00070.1.sm.mkhc, Zpz_sc01060.1.g00030.1.sm.mkhc, Zpz_sc01066.1.g00140.1.am.mk, Zpz_sc01066.1.g00200.1.sm.mkhc, Zpz_sc01066.1.g00210.1.sm.mkhc, Zpz_sc01069.1.g00120.1.sm.mk, Zpz_sc01074.1.g00220.1.sm.mk, Zpz_sc01086.1.g00210.1.am.mkhc, Zpz_sc01086.1.g00220.1.am.mk, Zpz_sc01088.1.g00210.1.sm.mkhc, Zpz_sc01090.1.g00120.1.am.mkhc, Zpz_sc01095.1.g00060.1.sm.mkhc, Zpz_sc01096.1.g00150.1.sm.mkhc, Zpz_sc01098.1.g00160.1.sm.mk, Zpz_sc01099.1.g00010.1.sm.mk, Zpz_sc01106.1.g00030.1.am.mk, Zpz_sc01107.1.g00120.1.sm.mkhc, Zpz_sc01112.1.g00030.1.am.mk, Zpz_sc01119.1.g00150.1.am.mk, Zpz_sc01121.1.g00120.1.am.mk, Zpz_sc01122.1.g00100.1.am.mk
